Aminoacyl-tRNA synthetases in Escherichia coli K-12 sub MG1655

Genome GCF_000005845.2 (Gammaproteobacteria); 20 of 26 orthologous groups present.

- AlaS, Alanyl-tRNA synthetase (COG0013; EC 6.1.1.7): b2697 (NP_417177.1, 876 aa)
  tRNA(Ala) + L-alanine + ATP = L-alanyl-tRNA(Ala) + AMP + diphosphate
- AsnS, Aspartyl/asparaginyl-tRNA synthetase (COG0017; EC 6.1.1.22): b0930 (NP_415450.1, 466 aa)
  tRNA(Asn) + L-asparagine + ATP = L-asparaginyl-tRNA(Asn) + AMP + diphosphate + H(+)
- ArgS, Arginyl-tRNA synthetase (COG0018; EC 6.1.1.19): b1876 (NP_416390.1, 577 aa)
  tRNA(Arg) + L-arginine + ATP = L-arginyl-tRNA(Arg) + AMP + diphosphate
- AspS, Aspartyl-tRNA synthetase (COG0173; EC 6.1.1.12): b1866 (NP_416380.1, 590 aa)
  tRNA(Asp) + L-aspartate + ATP = L-aspartyl-tRNA(Asp) + AMP + diphosphate
- CysS, Cysteinyl-tRNA synthetase (COG0215; EC 6.1.1.16): b0526 (NP_415059.1, 461 aa)
  tRNA(Cys) + L-cysteine + ATP = L-cysteinyl-tRNA(Cys) + AMP + diphosphate
- GlyS, Glycyl-tRNA synthetase beta subunit (COG0751; EC 6.1.1.14): b3559 (NP_418016.1, 689 aa)
  tRNA(Gly) + glycine + ATP = glycyl-tRNA(Gly) + AMP + diphosphate
- GlyQ, Glycyl-tRNA synthetase alpha subunit (COG0752; EC 6.1.1.14): b3560 (NP_418017.1, 303 aa)
  tRNA(Gly) + glycine + ATP = glycyl-tRNA(Gly) + AMP + diphosphate
- HisS, Histidyl-tRNA synthetase (COG0124; EC 6.1.1.21): b2514 (NP_417009.1, 424 aa)
  tRNA(His) + L-histidine + ATP = L-histidyl-tRNA(His) + AMP + diphosphate + H(+)
- IleS, Isoleucyl-tRNA synthetase (COG0060; EC 6.1.1.5): b0026 (NP_414567.1, 938 aa)
  tRNA(Ile) + L-isoleucine + ATP = L-isoleucyl-tRNA(Ile) + AMP + diphosphate
- LeuS, Leucyl-tRNA synthetase (COG0495; EC 6.1.1.4): b0642 (NP_415175.1, 860 aa)
  tRNA(Leu) + L-leucine + ATP = L-leucyl-tRNA(Leu) + AMP + diphosphate
- LysU, Lysyl-tRNA synthetase (class II) (COG1190; EC 6.1.1.6): b2890 (NP_417366.1, 505 aa), b4129 (NP_418553.1, 505 aa)
  tRNA(Lys) + L-lysine + ATP = L-lysyl-tRNA(Lys) + AMP + diphosphate
- MetG, Methionyl-tRNA synthetase (COG0143; EC 6.1.1.10): b2114 (NP_416617.1, 677 aa)
  tRNA(Met) + L-methionine + ATP = L-methionyl-tRNA(Met) + AMP + diphosphate
- PheS, Phenylalanyl-tRNA synthetase alpha subunit (COG0016; EC 6.1.1.20): b1714 (NP_416229.1, 327 aa)
  tRNA(Phe) + L-phenylalanine + ATP = L-phenylalanyl-tRNA(Phe) + AMP + diphosphate + H(+)
- PheT, Phenylalanyl-tRNA synthetase beta subunit (COG0072; EC 6.1.1.20): b1713 (NP_416228.1, 795 aa)
  tRNA(Phe) + L-phenylalanine + ATP = L-phenylalanyl-tRNA(Phe) + AMP + diphosphate + H(+)
- ProS, Prolyl-tRNA synthetase (COG0442; EC 6.1.1.15): b0194 (NP_414736.1, 572 aa)
  tRNA(Pro) + L-proline + ATP = L-prolyl-tRNA(Pro) + AMP + diphosphate
- SerS, Seryl-tRNA synthetase (COG0172; EC 6.1.1.11): b0893 (NP_415413.1, 430 aa)
  (1) tRNA(Ser) + L-serine + ATP = L-seryl-tRNA(Ser) + AMP + diphosphate + H(+). (2) tRNA(Sec) + L-serine + ATP = L-seryl-tRNA(Sec) + AMP + diphosphate + H(+)
- TrpS, Tryptophanyl-tRNA synthetase (COG0180; EC 6.1.1.2): b3384 (NP_417843.1, 334 aa)
  tRNA(Trp) + L-tryptophan + ATP = L-tryptophyl-tRNA(Trp) + AMP + diphosphate + H(+)
- TyrS, Tyrosyl-tRNA synthetase (COG0162; EC 6.1.1.1): b1637 (NP_416154.1, 424 aa)
  tRNA(Tyr) + L-tyrosine + ATP = L-tyrosyl-tRNA(Tyr) + AMP + diphosphate + H(+)
- ThrS, Threonyl-tRNA synthetase (COG0441; EC 6.1.1.3): b1719 (NP_416234.1, 642 aa)
  tRNA(Thr) + L-threonine + ATP = L-threonyl-tRNA(Thr) + AMP + diphosphate + H(+)
- ValS, Valyl-tRNA synthetase (COG0525; EC 6.1.1.9): b4258 (NP_418679.1, 951 aa)
  tRNA(Val) + L-valine + ATP = L-valyl-tRNA(Val) + AMP + diphosphate
Not found in this genome: GatA (COG0154), GatB (COG0064), GatC (COG0721), GRS1 (COG0423), LysS (COG1384), SepRS (COG2024)
